Organism: Escherichia coli APEC O1. Proteins placed by automatic annotation (unreviewed entries).

Sub-pathway: D-xylulose 5-phosphate from L-arabinose (bacterial route)
Step 3 of 3: L-ribulose-5-phosphate 4-epimerase (EC 5.1.3.4). Genes: araC (APECO1_1923, A0A0H2YVG2)
  L-ribulose 5-phosphate = D-xylulose 5-phosphate [RHEA:22368]

Pathway: L-arabinose degradation via L-ribulose (carbohydrate degradation) in Escherichia coli APEC O1.
